A KEGG organism pathway
Organism: Paenibacillus spongiae (Prokaryotes > Bacteria > Bacilli > Paenibacillus)
Projected from a reference pathway through KEGG orthologs, so not all of it need apply to this organism.

[Genes]
  eno (L1F29_01550): phosphopyruvate hydratase [K01689; EC 4.2.1.11]
  pnp (L1F29_12270): polyribonucleotide nucleotidyltransferase [K00962; EC 2.7.7.8]
  rnr (L1F29_01570): ribonuclease R [K12573; EC 3.1.13.1]
  L1F29_09030: DEAD/DEAH box helicase [K05592; EC 5.6.2.7]
  L1F29_32525: DEAD/DEAH box helicase [K05592; EC 5.6.2.7]
  recQ (L1F29_08830): DNA helicase RecQ [K03654; EC 5.6.2.4]
  rho (L1F29_01280): transcription termination factor Rho [K03628]
  rny (L1F29_12400): ribonuclease Y [K18682; EC 3.1.-.-]
  L1F29_12315: ribonuclease J [K12574; EC 3.1.-.-]
  L1F29_13700: ribonuclease J [K12574; EC 3.1.-.-]
  pfkA (L1F29_09005): 6-phosphofructokinase [K00850; EC 2.7.1.11]
  dnaK (L1F29_09955): molecular chaperone DnaK [K04043]
  groL (L1F29_04820): chaperonin GroEL [K04077; EC 5.6.1.7]
  hfq (L1F29_19750): RNA chaperone Hfq [K03666]
  ppk1 (L1F29_08805): polyphosphate kinase 1 [K00937; EC 2.7.4.1]

The pathway described above: RNA degradation - Paenibacillus spongiae
KEGG pathway pspn03018
Class: Genetic Information Processing > Folding, sorting and degradation
